Tricarboxylic acid cycle in Thiemannella venezuelensis

Class: Carbohydrate metabolism. Proteins placed by automatic annotation (unreviewed entries).

Sub-pathway: (S)-malate from fumarate
Step 1 of 1: fumarate hydratase (EC 4.2.1.2). Genes: fumC (FHS22_002070, A0A841CWM3)
  (S)-malate = fumarate + H2O [RHEA:12460]

Sub-pathway: isocitrate from oxaloacetate
Step 1 of 2: citrate synthase (unknown stereospecificity) (EC 2.3.3.16); citrate (Si)-synthase (EC 2.3.3.1). Genes: FHS22_001532 (A0A841CZQ7)
  oxaloacetate + acetyl-CoA + H2O = citrate + CoA + H(+) [RHEA:16845]
Step 2 of 2: aconitate hydratase (EC 4.2.1.3). Genes: FHS22_003582 (A0A841D7H9)
  citrate = D-threo-isocitrate [RHEA:10336]

Sub-pathway: succinyl-CoA from 2-oxoglutarate (dehydrogenase route)
Step 1 of 1: dihydrolipoyllysine-residue succinyltransferase (EC 2.3.1.61); oxoglutarate dehydrogenase (succinyl-transferring) (EC 1.2.4.2). Genes: FHS22_005567 (A0A841DGE0)
  N(6)-[(R)-dihydrolipoyl]-L-lysyl-[protein] + succinyl-CoA = N(6)-[(R)-S(8)-succinyldihydrolipoyl]-L-lysyl-[protein] + CoA [RHEA:15213]
  N(6)-[(R)-lipoyl]-L-lysyl-[protein] + 2-oxoglutarate + H(+) = N(6)-[(R)-S(8)-succinyldihydrolipoyl]-L-lysyl-[protein] + CO2 [RHEA:12188]

Sub-pathway: succinate from succinyl-CoA (ligase route)
Step 1 of 1: succinate--CoA ligase (ADP-forming) (EC 6.2.1.5); succinate--CoA ligase (GDP-forming) (EC 6.2.1.4). Genes: sucC (FHS22_003299, A0A841D6B7), sucC (FHS22_003719, A0A841D8H4)
  succinate + ATP + CoA = succinyl-CoA + ADP + phosphate [RHEA:17661]
  GTP + succinate + CoA = succinyl-CoA + GDP + phosphate [RHEA:22120]

Not placed at a step:
Other members. Genes: FHS22_003084 (A0A841CZI0)
